# Sulfur metabolism - Streptomyces coeruleorubidus
KEGG pathway scoe00920
Organism: Streptomyces coeruleorubidus (Prokaryotes > Bacteria > Actinomycetota > Streptomyces)
Derived from the reference map by orthology, which does not show that the pathway is active here.
Class: Metabolism > Energy metabolism

Sulfur is an essential element for life and the metabolism of organic sulfur compounds plays an important role in the global sulfur cycle. Sulfur occurs in various oxidation states ranging from +6 in sulfate to -2 in sulfide (H2S). Sulfate reduction can occur in both an energy consuming assimilatory pathway and an energy producing dissimilatory pathway. The assimilatory pathway, which is found in a wide range of organisms, produces reduced sulfur compounds for the biosynthesis of S-containing amino acids and does not lead to direct excretion of sulfide. In the dissimilatory pathway, which is restricted to obligatory anaerobic bacterial and archaeal lineages, sulfate (or sulfur) is the terminal electron acceptor of the respiratory chain producing large quantities of inorganic sulfide. Both pathways start from the activation of sulfate by reaction with ATP to form adenylyl sulfate (APS). In the assimilatory pathway APS is converted to 3'-phosphoadenylyl sulfate (PAPS) and then reduced to sulfite, and sulfite is further reduced to sulfide by the assimilatory sulfite reductase. In the dissimilatory pathway APS is directly reduced to sulfite, and sulfite is further reduced to sulfide by the dissimilatory sulfite reductase. The capacity for oxidation of sulfur is quite widespread among bacteria and archaea, comprising phototrophs and chemolithoautotrophs. The SOX (sulfur-oxidation) system is a well-known sulfur oxidation pathway and is found in both photosynthetic and non-photosynthetic sulfur-oxidizing bacteria. Green sulfur bacteria and purple sulfur bacteria carry out anoxygenic photosynthesis with reduced sulfur compounds such as sulfide and elemental sulfur, as well as thiosulfate (in some species with the SOX system), as the electron donor for photoautotrophic growth. In some chemolithoautotrophic sulfur oxidizers (such as Thiobacillus denitrificans), it has been suggested that dissimilatory sulfur reduction enzymes operate in the reverse direction, forming a sulfur oxidation pathway from sulfite to APS and then to sulfate.

Assimilatory sulfate reduction, sulfate => H2S (module M00176, complete in this genome):
Step 1: Sulfate <=> Adenylyl sulfate. ATP + Sulfate <=> Diphosphate + Adenylyl sulfate (R00529, EC 2.7.7.4). Catalysed by sulfate adenylyltransferase subunit 1: CP976_33870; sulfate adenylyltransferase subunit 2: cysD (CP976_33875).
Step 2: Adenylyl sulfate => 3'-Phosphoadenylyl sulfate. ATP + Adenylyl sulfate <=> ADP + 3'-Phosphoadenylyl sulfate (R00509, EC 2.7.1.25). Catalysed by adenylylsulfate kinase: cysC (CP976_33880).
Step 3: 3'-Phosphoadenylyl sulfate => Sulfite. Thioredoxin + 3'-Phosphoadenylyl sulfate <=> Thioredoxin disulfide + Sulfite + Adenosine 3',5'-bisphosphate (R02021, EC 1.8.4.8). Catalysed by phosphoadenosine phosphosulfate reductase: CP976_33885.
Step 4: Sulfite <=> Hydrogen sulfide. Hydrogen sulfide + 3 NADP+ + 3 H2O <=> Sulfite + 3 NADPH + 3 H+ (R00858, EC 1.8.1.2). Catalysed by sulfite reductase (NADPH) flavoprotein alpha-component: CP976_32615. Alternatively: Hydrogen sulfide + 6 Oxidized ferredoxin + 3 H2O <=> Sulfite + 6 Reduced ferredoxin + 6 H+ (R00859, EC 1.8.7.1). Catalysed by sulfite reductase (ferredoxin): CP976_33895.

Further reactions:
O-Succinyl-L-homoserine + Hydrogen sulfide => Succinate + L-Homocysteine. O-Succinyl-L-homoserine + Hydrogen sulfide <=> L-Homocysteine + Succinate (R01288, EC 2.5.1.48). Catalysed by cystathionine gamma-synthase: CP976_27445.
Thiosulfate => Sulfite. Thiosulfate + Cyanide ion <=> Sulfite + Thiocyanate (R01931, EC 2.8.1.1). Catalysed by thiosulfate/3-mercaptopyruvate sulfurtransferase: CP976_00215, CP976_20520, CP976_32080.
Alkanesulfonate => Sulfite. Alkanesulfonate + Reduced FMN + Oxygen <=> Aldehyde + FMN + Sulfite + H2O (R07210, EC 1.14.14.5). Catalysed by FMN reductase: ssuE (CP976_00255), ssuE (CP976_00940), CP976_42595; alkanesulfonate monooxygenase: CP976_00235, CP976_00935, CP976_04210.
Methanesulfonic acid => Sulfite. Methanesulfonic acid + Reduced FMN + Oxygen <=> FMN + Sulfite + H2O + Formaldehyde (R10206, EC 1.14.14.34, 1.14.14.5). Catalysed by FMN reductase: ssuE, CP976_42595; alkanesulfonate monooxygenase: CP976_00235, CP976_00935, CP976_04210.

Other genes on the map:
CP976_00230: ABC transporter substrate-binding protein [K15553]
CP976_00240: ABC transporter substrate-binding protein [K15553]
CP976_04280: aliphatic sulfonate ABC transporter substrate-binding protein [K15553]
CP976_06140: ABC transporter substrate-binding protein [K15553]
CP976_25575: ABC transporter substrate-binding protein [K15553]
CP976_33860: aliphatic sulfonate ABC transporter substrate-binding protein [K15553]
CP976_00220: ABC transporter permease [K15554]
CP976_04290: ABC transporter permease [K15554]
CP976_06130: ABC transporter permease [K15554]
CP976_25570: ABC transporter permease [K15554]
CP976_33850: ABC transporter permease [K15554]
CP976_00225: ABC transporter ATP-binding protein [K15555; EC 7.6.2.14]
CP976_04285: ABC transporter ATP-binding protein [K15555; EC 7.6.2.14]
CP976_06135: ABC transporter ATP-binding protein [K15555; EC 7.6.2.14]
CP976_25565: ABC transporter ATP-binding protein [K15555; EC 7.6.2.14]
CP976_33855: ABC transporter ATP-binding protein [K15555; EC 7.6.2.14]

Modules complete in this genome:
Assimilatory sulfate reduction, sulfate => H2S (M00176)
